# External stimuli response > gravity > sensing and signalling > transcription factor (SCR)

Organism: Arabidopsis thaliana
Source: MapMan bin assignment (MapMan store resource 532)

Genes assigned to this bin (1):
- SCR (GRAS family transcription factor)

Identifier: 26.3.1.5
Parent bin: External stimuli response > gravity > sensing and signalling
